Organism: Cerasibacillus quisquiliarum. Proteins placed by automatic annotation (unreviewed entries).

Sub-pathway: ppGpp from GTP
Step 1 of 2: GTP diphosphokinase (EC 2.7.6.5). Genes: relA (CQU01_12380, A0A511UWI7)
  GTP + ATP = guanosine 3'-diphosphate 5'-triphosphate + AMP [RHEA:22088]

Not placed at a step:
Other members. Genes: CQU01_08920 (A0A511UVQ4)

Pathway: ppGpp biosynthesis (purine metabolism) in Cerasibacillus quisquiliarum.
